Pathway: Cationic antimicrobial peptide (CAMP) resistance - Streptomyces albus
KEGG pathway sals01503
Organism: Streptomyces albus (Prokaryotes > Bacteria > Actinomycetota > Streptomyces)
Genes are placed on KEGG's reference pathway by orthology. The organism may not use every step.
Class: Human Diseases > Drug resistance: antimicrobial

Genes
* SLNWT_5527: putative membrane protein [K01448; EC 3.5.1.28]
* SLNWT_3593: peptidylprolyl isomerase [K03767; EC 5.2.1.8]
